Auxin biosynthesis in Agrobacterium tumefaciens

Class: Plant hormone metabolism. Proteins placed by automatic annotation (unreviewed entries).

Member: tryptophan 2-monooxygenase (EC 1.13.12.3). Genes: iaaM (Q44388)
  L-tryptophan + O2 = indole-3-acetamide + CO2 + H2O [RHEA:16165]
